MapMan bin: Solute transport > carrier-mediated transport > MFS superfamily
Species: Prasinoderma coloniale
Database: MapMan bin assignment (PLAZA 5.0)
Identifier: 24.2.2
Parent bin: Solute transport > carrier-mediated transport
Child terms with annotated genes: Solute transport > carrier-mediated transport > MFS superfamily > SP family (3); Solute transport > carrier-mediated transport > MFS superfamily > nitrate transporter (NRT2) (3); Solute transport > carrier-mediated transport > MFS superfamily > organic anion transporter (OATP) (2); Solute transport > carrier-mediated transport > MFS superfamily > ATP:ADP antiporter (NTT) (1); Solute transport > carrier-mediated transport > MFS superfamily > molybdate anion transporter (MOT2) (1); Solute transport > carrier-mediated transport > MFS superfamily > anion transporter (Fabaceae-N70) (1); Solute transport > carrier-mediated transport > MFS superfamily > solute transporter (UNE2) (1); Solute transport > carrier-mediated transport > MFS superfamily > OCT family (1); Solute transport > carrier-mediated transport > MFS superfamily > small solute transporter (BT1) (2); Solute transport > carrier-mediated transport > MFS superfamily > phosphate transporter (PHT1) (1); Solute transport > carrier-mediated transport > MFS superfamily > phosphate transporter (PHT4) (5); Solute transport > carrier-mediated transport > MFS superfamily > organic phosphate/glycerol-3-phosphate permease (G3P) (6)

Solute transport > carrier-mediated transport > MFS superfamily > SP family (3):
PRCOL_00000134, PRCOL_00005383, PRCOL_00002819

Solute transport > carrier-mediated transport > MFS superfamily > nitrate transporter (NRT2) (3):
- PRCOL_00003049
- PRCOL_00003055
- PRCOL_00004549

Solute transport > carrier-mediated transport > MFS superfamily > organic anion transporter (OATP) (2):
PRCOL_00004321 PRCOL_00003607

Solute transport > carrier-mediated transport > MFS superfamily > ATP:ADP antiporter (NTT) (1):
- PRCOL_00000637

Solute transport > carrier-mediated transport > MFS superfamily > molybdate anion transporter (MOT2) (1):
- PRCOL_00000345

Solute transport > carrier-mediated transport > MFS superfamily > anion transporter (Fabaceae-N70) (1):
PRCOL_00004077

Solute transport > carrier-mediated transport > MFS superfamily > solute transporter (UNE2) (1):
- PRCOL_00001470

Solute transport > carrier-mediated transport > MFS superfamily > OCT family (1):
PRCOL_00003271

Solute transport > carrier-mediated transport > MFS superfamily > small solute transporter (BT1) (2):
- PRCOL_00002944
- PRCOL_00006204

Solute transport > carrier-mediated transport > MFS superfamily > phosphate transporter (PHT1) (1):
- PRCOL_00004685

Solute transport > carrier-mediated transport > MFS superfamily > phosphate transporter (PHT4) (5):
PRCOL_00006352, PRCOL_00003300, PRCOL_00004924, PRCOL_00001475, PRCOL_00005661

Solute transport > carrier-mediated transport > MFS superfamily > organic phosphate/glycerol-3-phosphate permease (G3P) (6):
- PRCOL_00001233
- PRCOL_00003496
- PRCOL_00003608
- PRCOL_00004552
- PRCOL_00006788
- PRCOL_00007097
